Peptidoglycan biosynthesis - Eikenella corrodens
KEGG pathway ecor00550
Organism: Eikenella corrodens (Prokaryotes > Bacteria > Betaproteobacteria > Eikenella)
Genes are placed on KEGG's reference pathway by orthology. The organism may not use every step.
Class: Metabolism > Glycan biosynthesis and metabolism

Reactions:
- UDP-N-acetyl-alpha-D-glucosamine => UDP-N-acetyl-3-(1-carboxyvinyl)-D-glucosamine. Phosphoenolpyruvate + UDP-N-acetyl-alpha-D-glucosamine <=> UDP-N-acetyl-3-(1-carboxyvinyl)-D-glucosamine + Orthophosphate (R00660, EC 2.5.1.7). Catalysed by UDP-N-acetylglucosamine 1-carboxyvinyltransferase: murA (SAMEA4412678_0195).
- UDP-N-acetyl-3-(1-carboxyvinyl)-D-glucosamine => UDP-N-acetylmuramate. UDP-N-acetylmuramate + NAD+ <=> UDP-N-acetyl-3-(1-carboxyvinyl)-D-glucosamine + NADH + H+ (R03191, EC 1.3.1.98). Catalysed by UDP-N-acetylmuramate dehydrogenase: murB (SAMEA4412678_1274).
- UDP-N-acetylmuramate => UDP-N-acetylmuramoyl-L-alanine. ATP + UDP-N-acetylmuramate + L-Alanine <=> ADP + Orthophosphate + UDP-N-acetylmuramoyl-L-alanine (R03193, EC 6.3.2.8). Catalysed by UDP-N-acetylmuramate--alanine ligase: murC (SAMEA4412678_0474).
- UDP-N-acetylmuramoyl-L-alanine => UDP-N-acetylmuramoyl-L-alanyl-D-glutamate. ATP + UDP-N-acetylmuramoyl-L-alanine + D-Glutamate <=> ADP + Orthophosphate + UDP-N-acetylmuramoyl-L-alanyl-D-glutamate (R02783, EC 6.3.2.9). Catalysed by UDP-N-acetylmuramoylalanine--D-glutamate ligase: murD (SAMEA4412678_0479).
- UDP-N-acetylmuramoyl-L-alanyl-gamma-D-glutamyl-L-lysine + D-Alanyl-D-alanine => UDPMurNAc(oyl-L-Ala-D-gamma-Glu-L-Lys-D-Ala-D-Ala). ATP + UDP-N-acetylmuramoyl-L-alanyl-gamma-D-glutamyl-L-lysine + D-Alanyl-D-alanine <=> ADP + Orthophosphate + UDPMurNAc(oyl-L-Ala-D-gamma-Glu-L-Lys-D-Ala-D-Ala) (R04573, EC 6.3.2.10). Catalysed by UDP-N-acetylmuramoyl-tripeptide--D-alanyl-D-alanine ligase: murF (SAMEA4412678_0484).
- UDPMurNAc(oyl-L-Ala-D-gamma-Glu-L-Lys-D-Ala-D-Ala) + di-trans,poly-cis-Undecaprenyl phosphate => MurAc(oyl-L-Ala-D-gamma-Glu-L-Lys-D-Ala-D-Ala)-diphospho-undecaprenol. UDPMurNAc(oyl-L-Ala-D-gamma-Glu-L-Lys-D-Ala-D-Ala) + di-trans,poly-cis-Undecaprenyl phosphate <=> UMP + MurAc(oyl-L-Ala-D-gamma-Glu-L-Lys-D-Ala-D-Ala)-diphospho-undecaprenol (R05629, EC 2.7.8.13). Catalysed by phospho-N-acetylmuramoyl-pentapeptide-transferase: mraY (SAMEA4412678_0481).
- MurAc(oyl-L-Ala-D-gamma-Glu-L-Lys-D-Ala-D-Ala)-diphospho-undecaprenol => Undecaprenyl-diphospho-N-acetylmuramoyl-(N-acetylglucosamine)-L-alanyl-gamma-D-glutamyl-L-lysyl-D-alanyl-D-alanine. MurAc(oyl-L-Ala-D-gamma-Glu-L-Lys-D-Ala-D-Ala)-diphospho-undecaprenol + UDP-N-acetyl-alpha-D-glucosamine <=> Undecaprenyl-diphospho-N-acetylmuramoyl-(N-acetylglucosamine)-L-alanyl-gamma-D-glutamyl-L-lysyl-D-alanyl-D-alanine + UDP (R05662, EC 2.4.1.227). Catalysed by UDP-N-acetylglucosamine--N-acetylmuramyl-(pentapeptide) pyrophosphoryl-undecaprenol N-acetylglucosamine transferase: murG (SAMEA4412678_0476).
- UDP-N-acetylmuramoyl-L-alanyl-D-glutamate => UDP-N-acetylmuramoyl-L-alanyl-gamma-D-glutamyl-meso-2,6-diaminopimelate. ATP + UDP-N-acetylmuramoyl-L-alanyl-D-glutamate + meso-2,6-Diaminoheptanedioate <=> ADP + Orthophosphate + UDP-N-acetylmuramoyl-L-alanyl-gamma-D-glutamyl-meso-2,6-diaminopimelate (R02788, EC 6.3.2.13). Catalysed by UDP-N-acetylmuramoyl-L-alanyl-D-glutamate--2,6-diaminopimelate ligase: murE (SAMEA4412678_0485).
- UDP-N-acetylmuramoyl-L-alanyl-gamma-D-glutamyl-meso-2,6-diaminopimelate + D-Alanyl-D-alanine => UDP-N-acetylmuramoyl-L-alanyl-D-glutamyl-6-carboxy-L-lysyl-D-alanyl-D-alanine. ATP + UDP-N-acetylmuramoyl-L-alanyl-gamma-D-glutamyl-meso-2,6-diaminopimelate + D-Alanyl-D-alanine <=> ADP + Orthophosphate + UDP-N-acetylmuramoyl-L-alanyl-D-glutamyl-6-carboxy-L-lysyl-D-alanyl-D-alanine (R04617, EC 6.3.2.10). Catalysed by UDP-N-acetylmuramoyl-tripeptide--D-alanyl-D-alanine ligase: murF.
- UDP-N-acetylmuramoyl-L-alanyl-D-glutamyl-6-carboxy-L-lysyl-D-alanyl-D-alanine + di-trans,poly-cis-Undecaprenyl phosphate => Undecaprenyl-diphospho-N-acetylmuramoyl-L-alanyl-D-glutamyl-meso-2,6-diaminopimeloyl-D-alanyl-D-alanine. UDP-N-acetylmuramoyl-L-alanyl-D-glutamyl-6-carboxy-L-lysyl-D-alanyl-D-alanine + di-trans,poly-cis-Undecaprenyl phosphate <=> UMP + Undecaprenyl-diphospho-N-acetylmuramoyl-L-alanyl-D-glutamyl-meso-2,6-diaminopimeloyl-D-alanyl-D-alanine (R05630, EC 2.7.8.13). Catalysed by phospho-N-acetylmuramoyl-pentapeptide-transferase: mraY.
- Undecaprenyl-diphospho-N-acetylmuramoyl-L-alanyl-D-glutamyl-meso-2,6-diaminopimeloyl-D-alanyl-D-alanine => Undecaprenyl-diphospho-N-acetylmuramoyl-(N-acetylglucosamine)-L-alanyl-D-glutamyl-meso-2,6-diaminopimeloyl-D-alanyl-D-alanine. Undecaprenyl-diphospho-N-acetylmuramoyl-L-alanyl-D-glutamyl-meso-2,6-diaminopimeloyl-D-alanyl-D-alanine + UDP-N-acetyl-alpha-D-glucosamine <=> Undecaprenyl-diphospho-N-acetylmuramoyl-(N-acetylglucosamine)-L-alanyl-D-glutamyl-meso-2,6-diaminopimeloyl-D-alanyl-D-alanine + UDP (R05032, EC 2.4.1.227). Catalysed by UDP-N-acetylglucosamine--N-acetylmuramyl-(pentapeptide) pyrophosphoryl-undecaprenol N-acetylglucosamine transferase: murG.
- UDP-N-acetyl-3-(1-carboxyvinyl)-D-glucosamine => UDP-N-acetylmuramate. UDP-N-acetylmuramate + NADP+ <=> UDP-N-acetyl-3-(1-carboxyvinyl)-D-glucosamine + NADPH + H+ (R03192, EC 1.3.1.98). Catalysed by UDP-N-acetylmuramate dehydrogenase: murB.
- D-Alanine <=> D-Alanyl-D-alanine. ATP + 2 D-Alanine <=> ADP + Orthophosphate + D-Alanyl-D-alanine (R01150, EC 6.3.2.4). Catalysed by D-alanine-D-alanine ligase: ddlB (SAMEA4412678_0471).
- trans,trans-Farnesyl diphosphate => di-trans,poly-cis-Undecaprenyl diphosphate. trans,trans-Farnesyl diphosphate + 8 Isopentenyl diphosphate <=> di-trans,poly-cis-Undecaprenyl diphosphate + 8 Diphosphate (R06447, EC 2.5.1.31). Catalysed by undecaprenyl diphosphate synthase: uppS (SAMEA4412678_0187).
- di-trans,poly-cis-Undecaprenyl diphosphate => di-trans,poly-cis-Undecaprenyl phosphate. di-trans,poly-cis-Undecaprenyl diphosphate + H2O <=> di-trans,poly-cis-Undecaprenyl phosphate + Orthophosphate (R05627, EC 3.6.1.27). Catalysed by undecaprenyl-diphosphatase: uppP (SAMEA4412678_1633).

Other genes on the map:
- pbpD (SAMEA4412678_0910): Penicillin-binding protein 4 precursor [K03814; EC 2.4.99.28]
- mrcA (SAMEA4412678_0253): Penicillin-binding protein 1A [K05366; EC 2.4.99.28, 3.4.16.4]
- penA_2 (SAMEA4412678_1584): Penicillin-binding protein 2 [K05515; EC 3.4.16.4]
- penA_1 (SAMEA4412678_0486): Penicillin-binding protein 2 [K03587; EC 3.4.16.4]
- dacC_2 (SAMEA4412678_1846): D-alanyl-D-alanine carboxypeptidase dacC precursor [K07258; EC 3.4.16.4]
- dacC_1 (SAMEA4412678_0907): D-alanyl-D-alanine carboxypeptidase dacC precursor [K07259; EC 3.4.16.4, 3.4.21.-]
